Organism: Pikeienuella piscinae RR4-56, genome GCF_011044155.1 (Alphaproteobacteria); 2 of 3 orthologous groups of one pathway present.

- LipA, Lipoate synthase (COG0320; EC 2.8.1.8): G5B40_RS02900 (WP_165094755.1, 318 aa)
  [[Fe-S] cluster scaffold protein carrying a second [4Fe-4S](2+) cluster] + N(6)-octanoyl-L-lysyl-[protein] + 2 oxidized [2Fe-2S]-[ferredoxin] + 2 S-adenosyl-L-methionine + 4 H(+) = [[Fe-S] cluster scaffold protein] + N(6)-[(R)-dihydrolipoyl]-L-lysyl-[protein] + 4 Fe(3+) + 2 hydrogen sulfide + 2 5'-deoxyadenosine + 2 L-methionine + 2 reduced [2Fe-2S]-[ferredoxin]
- LipB, Lipoate-protein ligase B (COG0321; EC 2.3.1.181): G5B40_RS08825 (WP_165097631.1, 224 aa)
  octanoyl-[ACP] + L-lysyl-[protein] = N(6)-octanoyl-L-lysyl-[protein] + holo-[ACP] + H(+)
Not found in this genome: LplA (COG0095)

Pathway or system: Lipoate biosynthesis.
